5-phospho-alpha-D-ribose 1-diphosphate biosynthesis in Rhizobium rosettiformans

Class: Metabolic intermediate biosynthesis. Proteins placed by automatic annotation (unreviewed entries).

Sub-pathway: 5-phospho-alpha-D-ribose 1-diphosphate from D-ribose 5-phosphate (route I)
Step 1 of 1: ribose-phosphate diphosphokinase (EC 2.7.6.1). Genes: prs (HNR26_002880, A0A7W8HRJ7)
  D-ribose 5-phosphate + ATP = 5-phospho-alpha-D-ribose 1-diphosphate + AMP + H(+) [RHEA:15609]

Sub-pathway: 5-phospho-alpha-D-ribose 1-diphosphate from D-ribose 5-phosphate (route II)
Step 3 of 3: ribose 1,5-bisphosphate phosphokinase (EC 2.7.4.23). Genes: phnN (HNR26_001640, A0A7W8MCA0)
  alpha-D-ribose 1,5-bisphosphate + ATP = 5-phospho-alpha-D-ribose 1-diphosphate + ADP [RHEA:20109]

Not placed at a step:
Member: phosphopentomutase (EC 5.4.2.7). Genes: deoB (HNR26_002064, A0A7W8MCP0)
  alpha-D-ribose 1-phosphate = D-ribose 5-phosphate [RHEA:18793]
  2-deoxy-alpha-D-ribose 1-phosphate = 2-deoxy-D-ribose 5-phosphate [RHEA:27658]
